A KEGG organism pathway
Organism: Pyxidicoccus parkwayensis (Prokaryotes > Bacteria > Myxococcota > Pyxidicoccus)
Derived from the reference map by orthology, which does not show that the pathway is active here.
Only part of this genome's gene assignments is listed here.

Genes
  gspD (JY651_24945): general secretion pathway protein D [K02453]
  gspF (JY651_24955): general secretion pathway protein F [K02455]
  pilM (JY651_24995): general secretion pathway protein L [K02461]
  secA (JY651_04760): preprotein translocase subunit SecA [K03070; EC 7.4.2.8]
  secE (JY651_21305): preprotein translocase subunit SecE [K03073]
  secF (JY651_08690): preprotein translocase subunit SecF [K03074]
  secG (JY651_23020): preprotein translocase subunit SecG [K03075]
  secY (JY651_19275): preprotein translocase subunit SecY [K03076]
  ffh (JY651_07400): signal recognition particle subunit SRP54 [K03106; EC 3.6.5.4]
  ftsY (JY651_02640): fused signal recognition particle receptor [K03110]
  yajC (JY651_08680): preprotein translocase subunit YajC [K03210]
  yidC (JY651_40905): YidC/Oxa1 family membrane protein insertase [K03217]
  sctN (JY651_25280): ATP synthase in type III secretion protein N [K03224; EC 7.4.2.8]
  sctQ (JY651_03165): type III secretion protein Q [K03225]
  sctR (JY651_03175): type III secretion protein R [K03226]
  sctR (JY651_25255): type III secretion protein R [K03226]
  tssM (JY651_07760): type VI secretion system protein ImpL [K11891]
  tssI (JY651_03635): type VI secretion system secreted protein VgrG [K11904]
  tssI (JY651_07780): type VI secretion system secreted protein VgrG [K11904]
  tssI (JY651_40070): type VI secretion system secreted protein VgrG [K11904]
  tssJ (JY651_07775): type VI secretion system protein VasD [K11906]
  tssH (JY651_07715): type VI secretion system protein VasG [K11907]
  JY651_00695: TolC family protein [K12340]
  JY651_11780: TolC family protein [K12340]

The pathway described above: Bacterial secretion system - Pyxidicoccus parkwayensis
KEGG pathway ppak03070
Class: Environmental Information Processing > Membrane transport

Gram-negative bacteria secrete a wide range of proteins whose functions include biogenesis of organelles, such as pilli and flagella, nutrient acquisition, virulence, and efflux of drugs and other toxins. Six distinct secretion systems have been shown to mediate protein export through the inner and outer membranes of Gram-negative bacteria. These pathways are highly conserved throughout the Gram-negative bacterial species. In Gram-positive bacteria, secreted proteins are commonly translocated across the single membrane by the Sec pathway or the two-arginine (Tat) pathway.
